Acetyl-CoA biosynthesis in Paenibacillus agilis

Class: Metabolic intermediate biosynthesis. Proteins placed by automatic annotation (unreviewed entries).

Sub-pathway: acetyl-CoA from acetate
Step 1 of 2: acetate kinase (EC 2.7.2.1). Genes: ackA (FPZ44_07605, A0A559IZ79)
  acetate + ATP = acetyl phosphate + ADP [RHEA:11352]
